Organism: Ptilorrhoa leucosticta. Proteins placed by automatic annotation (unreviewed entries).

Other members. Genes: Pts (PTILEU_R03375, A0A7K8MA15)

Pathway: tetrahydrobiopterin biosynthesis (cofactor biosynthesis) in Ptilorrhoa leucosticta.
